Pathway: Two-component system - Intestinimonas butyriciproducens
KEGG pathway ibu02020
Organism: Intestinimonas butyriciproducens (Prokaryotes > Bacteria > Clostridia > Intestinimonas)
Genes are placed on KEGG's reference pathway by orthology. The organism may not use every step.
Class: Environmental Information Processing > Signal transduction

Interactions and regulation (reference wiring, genes placed by orthology):
- Key: -> activation, -| inhibition, => induced expression, =| repressed expression, --- binding, -+- dissociation, ..> indirect effect, -/- lost interaction, ... state change.
- Orthophosphate is linked to IB211_02645c [phoR] (relation type not given)
- IB211_02645c [phoR] -> IB211_02646c [phoB1] (phosphorylation)
- IB211_02646c [phoB1] => IB211_02207 [ALP]
- Potassium cation -> IB211_00445c [kdpD]
- IB211_00445c [kdpD] -> IB211_00444c [kdpE] (phosphorylation)
- IB211_02903c [vicK] -> IB211_02905c [vicR] (phosphorylation)
- IB211_00346 [vanSC] -> IB211_03098c [vanRC] (phosphorylation)
- IB211_03098c [vanRC] => IB211_00655 [vanX]; IB211_01762 [vanT]; IB211_01018 [vanW]; IB211_01760 [vanC]; IB211_01761 [vanXY]
- IB211_02749 [arlS] -> IB211_02747 [arlR] (phosphorylation)
- IB211_01852c [nisR] => IB211_01852c [nisR]
- IB211_02293c [yesM] -> IB211_02294c [yesN]/IB211_02012c [yesN] (phosphorylation)

Genes:
- IB211_02645c: Phosphate regulon sensor protein PhoR (SphS) [K07636; EC 2.7.13.3]
- IB211_02646c: Phosphate regulon transcriptional regulatory protein PhoB (SphR) [K07658]
- IB211_02207: Alkaline phosphatase [K01077; EC 3.1.3.1]
- IB211_02651c: Phosphate ABC transporter, periplasmic phosphate-binding protein PstS [K02040]
- IB211_00208: Serine protease, DegP/HtrA, do-like [K04771; EC 3.4.21.107]
- IB211_00411: HtrA protease/chaperone protein [K04771; EC 3.4.21.107]
- IB211_00445c: Osmosensitive K+ channel histidine kinase KdpD [K07646; EC 2.7.13.3]
- IB211_00444c: D-binding response regulator KdpE [K07667]
- IB211_02343c: Tricarboxylate transport membrane protein TctA [K07793]
- IB211_02967: Tricarboxylate transport membrane protein TctA [K07793]
- IB211_02973: Tricarboxylate transport membrane protein TctA [K07793]
- IB211_02966: hypothetical protein [K07794]
- IB211_02972: hypothetical protein [K07794]
- IB211_02344c: hypothetical protein [K07794]
- IB211_02965: Tricarboxylate transport protein TctC [K07795]
- IB211_00408: Two-component response regulator [K07775]
- IB211_02903c: Phosphate regulon sensor protein PhoR (SphS) [K07652; EC 2.7.13.3]
- IB211_02905c: Two-component response regulator SA14-24 [K07668]
- IB211_00001: Chromosomal replication initiator protein DnaA [K02313]
- IB211_01447: sensor histidine kinase [K14982; EC 2.7.13.3]
- IB211_00346: Sensor histidine kinase VanS [K18350; EC 2.7.13.3]
- IB211_03098c: Vancomycin response regulator VanR [K18349]
- IB211_00655: D-alanyl-D-alanine dipeptidase [K08641; EC 3.4.13.22]
- IB211_01018: Vancomycin B-type resistance protein VanW [K18346]
- IB211_01760: D-alanine--D-alanine ligase [K18856; EC 6.3.2.35]
- IB211_01761: D-alanyl-D-alanine carboxypeptidase [K18866; EC 3.4.13.22, 3.4.17.14]
- IB211_01762: Alanine racemase [K18348; EC 5.1.1.18, 5.1.1.1]
- IB211_02749: sensor histidine kinase [K18940; EC 2.7.13.3]
- IB211_02747: D-binding response regulator [K18941]
- IB211_01852c: Phosphate regulon transcriptional regulatory protein PhoB (SphR) [K20488]
- IB211_02587: Stage 0 sporulation two-component response regulator (Spo0A) [K07699]
- IB211_00696c: DP-dependent malic enzyme [K00027; EC 1.1.1.38]
- IB211_00069: hypothetical protein [K02279]
- IB211_00072: Type II/IV secretion system ATP hydrolase TadA/VirB11/CpaF, TadA subfamily [K02283; EC 7.4.2.8]
- IB211_01882: Ammonium transporter [K04751]
- IB211_01422: Glutamine synthetase type I [K01915; EC 6.3.1.2]
- IB211_02422c: Acetyl-CoA:acetoacetyl-CoA transferase, alpha subunit [K01034; EC 2.8.3.8, 2.8.3.9]
- IB211_03339: Butyrate-acetoacetate CoA-transferase subunit A [K01034; EC 2.8.3.8, 2.8.3.9]
- IB211_02976: Butyrate-acetoacetate CoA-transferase subunit A [K01034; EC 2.8.3.8, 2.8.3.9]
- IB211_03132c: Succinyl-CoA:3-ketoacid-coenzyme A transferase subunit A [K01034; EC 2.8.3.8, 2.8.3.9]
- IB211_03340: Butyrate-acetoacetate CoA-transferase subunit B [K01035; EC 2.8.3.8, 2.8.3.9]
- IB211_02977: Butyrate-acetoacetate CoA-transferase subunit B [K01035; EC 2.8.3.8, 2.8.3.9]
- IB211_03131c: Butyrate-acetoacetate CoA-transferase subunit B [K01035; EC 2.8.3.8, 2.8.3.9]
- IB211_02421c: Succinyl-CoA:3-ketoacid-coenzyme A transferase subunit B [K01035; EC 2.8.3.8, 2.8.3.9]
- IB211_03208: Short chain fatty acids transporter [K02106]
- IB211_01747: Short chain fatty acids transporter [K02106]
- IB211_02982c: Short chain fatty acids transporter [K02106]
- IB211_03082: Short chain fatty acids transporter [K02106]
- IB211_03338: 3-ketoacyl-CoA thiolase [K00626; EC 2.3.1.9]
- IB211_00295: 3-ketoacyl-CoA thiolase [K00626; EC 2.3.1.9]
- IB211_00601c: 3-ketoacyl-CoA thiolase [K00626; EC 2.3.1.9]
- IB211_02653c: RNA polymerase sigma-54 factor RpoN [K03092]
- IB211_00455: TRAP-type C4-dicarboxylate transport system, large permease component [K11690]
- IB211_00398c: regulatory subunit of cAMP-dependent protein kinase [K10914]
- IB211_01638c: transcriptional regulator, Crp/Fnr family [K10914]
- IB211_02293c: Two-component sensor kinase yesM [K07718; EC 2.7.13.3]
- IB211_02294c: Two-component response regulator yesN [K07720]
- IB211_02012c: D-binding response regulator, AraC family [K07720]
- IB211_01292: Low molecular weight protein tyrosine phosphatase [K25307; EC 3.1.3.48]
- IB211_02033c: UDP-N-acetylglucosamine 2-epimerase [K01791; EC 5.1.3.14]

Modules complete in this genome:
- Vancomycin resistance, D-Ala-D-Ser type (M00652)
